Membrane Lipid Metabolism in Sphingomonas hengshuiensis WHSC 8
Subsystem of EMBL GEMs Sphingomonas hengshuiensis WHSC 8, a genome-scale metabolic model of Sphingomonas hengshuiensis WHSC 8. It holds 56 reactions and 34 genes.
The model file names no subsystems; reactions are grouped by the subsystem or pathway that their identifiers have in BiGG, VMH, KEGG or MetaCyc, so a group may be only a fragment of its pathway.

reaction | equation | compartment | EC | gene rule | PMID
Acyl-CoA dehydrogenase (butanoyl-CoA) | Butanoyl-CoA + FAD <-> Crotonoyl-CoA + FADH2 | cytosol | 1.3.99.3 | WP_044331212.1 or WP_044331728.1 or WP_044333424.1 or WP_044335452.1 or WP_044336089.1 | -
3-hydroxyacyl-CoA dehydratase (3-hydroxybutanoyl-CoA) | (S)-3-Hydroxybutanoyl-CoA <-> Crotonoyl-CoA + H2O | cytosol | 4.2.1.55 | WP_044330663.1 or WP_044331433.1 or WP_044331727.1 or WP_044333118.1 or WP_044333207.1 or WP_044333428.1 or WP_044334105.1 | -
Acyl-CoA dehydrogenase (hexanoyl-CoA) | FAD + Hexanoyl-CoA (n-C6:0CoA) <-> FADH2 + Trans-Hex-2-enoyl-CoA | cytosol | 1.3.99.3 | WP_044331212.1 or WP_044331728.1 or WP_044333424.1 or WP_044335452.1 or WP_044336089.1 | -
3-hydroxyacyl-CoA dehydratase (3-hydroxyhexanoyl-CoA) | (S)-3-Hydroxyhexanoyl-CoA <-> H2O + Trans-Hex-2-enoyl-CoA | cytosol | 4.2.1.74 | WP_044330663.1 or WP_044331433.1 or WP_044333118.1 or WP_044333207.1 or WP_044333428.1 or WP_044334105.1 | -
Acyl-CoA dehydrogenase (octanoyl-CoA) | FAD + Octanoyl-CoA (n-C8:0CoA) <-> FADH2 + Trans-Oct-2-enoyl-CoA | cytosol | 1.3.99.3 | WP_044331212.1 or WP_044331728.1 or WP_044333424.1 or WP_044335452.1 or WP_044336089.1 | -
3-hydroxyacyl-CoA dehydratase (3-hydroxyoctanoyl-CoA) | (S)-3-Hydroxyoctanoyl-CoA <-> H2O + Trans-Oct-2-enoyl-CoA | cytosol | 4.2.1.74 | WP_044330663.1 or WP_044331433.1 or WP_044333118.1 or WP_044333207.1 or WP_044333428.1 or WP_044334105.1 | -
Acyl-CoA dehydrogenase (dodecanoyl-CoA) | Dodecanoyl-CoA (n-C12:0CoA) + FAD -> Trans-Dodec-2-enoyl-CoA + FADH2 | cytosol | 1.3.99.3 | WP_044331212.1 or WP_044331728.1 or WP_044333424.1 or WP_044335452.1 or WP_044336089.1 | -
3-hydroxyacyl-CoA dehydratase (3-hydroxydodecanoyl-CoA) | (S)-3-Hydroxydodecanoyl-CoA <-> Trans-Dodec-2-enoyl-CoA + H2O | cytosol | 4.2.1.74 | WP_044330663.1 or WP_044331433.1 or WP_044333118.1 or WP_044333207.1 or WP_044333428.1 or WP_044334105.1 | -
Acyl-CoA dehydrogenase (tetradecanoyl-CoA) | FAD + Tetradecanoyl-CoA (n-C14:0CoA) <-> FADH2 + Trans-Tetradec-2-enoyl-CoA | cytosol | 1.3.99.3 | WP_044331212.1 or WP_044331728.1 or WP_044333424.1 or WP_044335452.1 or WP_044336089.1 | -
3-cis-2-trans-enoyl-CoA isomerase | Tetradecenoyl-CoA (n-C14:1CoA) <-> Trans-Tetradec-2-enoyl-CoA | cytosol | 5.3.3.8 | WP_044330399.1 or WP_044330663.1 or WP_044331433.1 or WP_044333118.1 or WP_044333207.1 or WP_044334105.1 | -
3-hydroxyacyl-CoA dehydratase (3-hydroxytetradecanoyl-CoA) | (S)-3-Hydroxytetradecanoyl-CoA <-> H2O + Trans-Tetradec-2-enoyl-CoA | cytosol | 4.2.1.74 | WP_044330663.1 or WP_044331433.1 or WP_044333118.1 or WP_044333207.1 or WP_044333428.1 or WP_044334105.1 | -
Acyl-CoA dehydrogenase (octadecanoyl-CoA) | FAD + Stearoyl-CoA (n-C18:0CoA) <-> FADH2 + Trans-Octadec-2-enoyl-CoA | cytosol | - | WP_044331212.1 or WP_044331728.1 or WP_044333424.1 or WP_044335452.1 or WP_044336089.1 | -
3-cis-2-trans-enoyl-CoA isomerase | Octadecenoyl-CoA (n-C18:1CoA) <-> Trans-Octadec-2-enoyl-CoA | cytosol | 5.3.3.8 | WP_044330399.1 or WP_044330663.1 or WP_044331433.1 or WP_044333118.1 or WP_044333207.1 or WP_044334105.1 | -
3-hydroxyacyl-CoA dehydratase (3-hydroxyoctadecanoyl-CoA) | (S)-3-Hydroxyoctadecanoyl-CoA <-> H2O + Trans-Octadec-2-enoyl-CoA | cytosol | 4.2.1.134 | WP_044330663.1 or WP_044331433.1 or WP_044333118.1 or WP_044333207.1 or WP_044334105.1 | -
3-cis-2-trans-enoyl-CoA isomerase | Hexadecenoyl-CoA (n-C16:1CoA) <-> Trans-Hexadec-2-enoyl-CoA | cytosol | 5.3.3.8 | WP_044330399.1 or WP_044330663.1 or WP_044331433.1 or WP_044333118.1 or WP_044333207.1 or WP_044334105.1 | -
Acyl-CoA dehydrogenase (hexadecanoyl-CoA) | FAD + Palmitoyl-CoA (n-C16:0CoA) <-> FADH2 + Trans-Hexadec-2-enoyl-CoA | cytosol | 1.3.99.3 | WP_044331212.1 or WP_044331728.1 or WP_044333424.1 or WP_044335452.1 or WP_044336089.1 | -
3-hydroxyacyl-CoA dehydratase (3-hydroxyhexadecanoyl-CoA) | (S)-3-Hydroxyhexadecanoyl-CoA <-> H2O + Trans-Hexadec-2-enoyl-CoA | cytosol | 4.2.1.74 | WP_044330663.1 or WP_044331433.1 or WP_044333118.1 or WP_044333207.1 or WP_044333428.1 or WP_044334105.1 | -
Acetyl-CoA C-acetyltransferase | 2 Acetyl-CoA <-> Acetoacetyl-CoA + CoA | cytosol | 2.3.1.9 | WP_044329884.1 or WP_044330274.1 or WP_044330676.1 or WP_044330688.1 | -
3-hydroxyacyl-CoA dehydrogenase (acetoacetyl-CoA) | Acetoacetyl-CoA + H+ + NADH <-> (S)-3-Hydroxybutanoyl-CoA + NAD+ | cytosol | 1.1.1.35 | WP_044330812.1 or WP_044333763.1 or WP_077228766.1 | -
3-hydroxyacyl-CoA dehydrogenase (acetoacetyl-CoA) | (S)-3-Hydroxybutanoyl-CoA + NAD+ -> Acetoacetyl-CoA + H+ + NADH | cytosol | 1.1.1.35 | WP_044329885.1 or WP_044330399.1 or WP_044331727.1 | -
3-ketoacyl-CoA thiolase | Acetoacetyl-CoA + CoA -> 2 Acetyl-CoA | cytosol | 2.3.1.9 | WP_044329884.1 or WP_044331096.1 | -
Acetyl-CoA C-acyltransferase (butanoyl-CoA) (r) | Acetyl-CoA + Butanoyl-CoA <-> 3-Oxohexanoyl-CoA + CoA | cytosol | 2.3.1.9 | WP_044329884.1 or WP_044330274.1 | -
3-hydroxyacyl-CoA dehydrogenase (3-oxohexanoyl-CoA) | 3-Oxohexanoyl-CoA + H+ + NADH <-> (S)-3-Hydroxyhexanoyl-CoA + NAD+ | cytosol | 1.1.1.35 | WP_044330812.1 or WP_044333763.1 or WP_077228766.1 | -
3-hydroxyacyl-CoA dehydrogenase (3-oxohexanoyl-CoA) | (S)-3-Hydroxyhexanoyl-CoA + NAD+ -> 3-Oxohexanoyl-CoA + H+ + NADH | cytosol | 1.1.1.35 | WP_044329885.1 or WP_044330399.1 | -
Acetyl-CoA C-acyltransferase (hexanoyl-CoA) (r) | Acetyl-CoA + Hexanoyl-CoA (n-C6:0CoA) <-> 3-Oxooctanoyl-CoA + CoA | cytosol | 2.3.1.9 | WP_044329884.1 | -
3-hydroxyacyl-CoA dehydrogenase (3-oxooctanoyl-CoA) | 3-Oxooctanoyl-CoA + H+ + NADH <-> (S)-3-Hydroxyoctanoyl-CoA + NAD+ | cytosol | 1.1.1.35 | WP_044330812.1 or WP_044333763.1 or WP_077228766.1 | -
3-hydroxyacyl-CoA dehydrogenase (3-oxooctanoyl-CoA) | (S)-3-Hydroxyoctanoyl-CoA + NAD+ -> 3-Oxooctanoyl-CoA + H+ + NADH | cytosol | 1.1.1.35 | WP_044329885.1 or WP_044330399.1 | -
Acetyl-CoA C-acyltransferase (octanoyl-CoA) (r) | Acetyl-CoA + Octanoyl-CoA (n-C8:0CoA) <-> 3-Oxodecanoyl-CoA + CoA | cytosol | 2.3.1.9 | WP_044329884.1 | -
3-hydroxyacyl-CoA dehydrogenase (3-oxodecanoyl-CoA) | 3-Oxodecanoyl-CoA + H+ + NADH <-> (S)-3-Hydroxydecanoyl-CoA + NAD+ | cytosol | 1.1.1.35 | WP_044330812.1 or WP_044333763.1 or WP_077228766.1 | -
3-hydroxyacyl-CoA dehydratase (3-hydroxydecanoyl-CoA) | (S)-3-Hydroxydecanoyl-CoA <-> Trans-Dec-2-enoyl-CoA + H2O | cytosol | 4.2.1.74 | WP_044330663.1 or WP_044331433.1 or WP_044333118.1 or WP_044333207.1 or WP_044333428.1 or WP_044334105.1 | -
Acyl-CoA dehydrogenase (decanoyl-CoA) | Decanoyl-CoA (n-C10:0CoA) + FAD <-> Trans-Dec-2-enoyl-CoA + FADH2 | cytosol | 1.3.99.3 | WP_044331212.1 or WP_044331728.1 or WP_044333424.1 or WP_044335452.1 or WP_044336089.1 | -
3-hydroxyacyl-CoA dehydrogenase (3-oxodecanoyl-CoA) | (S)-3-Hydroxydecanoyl-CoA + NAD+ -> 3-Oxodecanoyl-CoA + H+ + NADH | cytosol | 1.1.1.35 | WP_044329885.1 or WP_044330399.1 | -
Acetyl-CoA C-acyltransferase (dodecanoyl-CoA) (r) | Acetyl-CoA + Dodecanoyl-CoA (n-C12:0CoA) <-> 3-Oxotetradecanoyl-CoA + CoA | cytosol | 2.3.1.9 | WP_044329884.1 | -
3-hydroxyacyl-CoA dehydrogenase (3-oxotetradecanoyl-CoA) | 3-Oxotetradecanoyl-CoA + H+ + NADH <-> (S)-3-Hydroxytetradecanoyl-CoA + NAD+ | cytosol | 1.1.1.35 | WP_044330812.1 or WP_044333763.1 or WP_077228766.1 | -
3-hydroxyacyl-CoA dehydrogenase (3-oxotetradecanoyl-CoA) | (S)-3-Hydroxytetradecanoyl-CoA + NAD+ -> 3-Oxotetradecanoyl-CoA + H+ + NADH | cytosol | 1.1.1.35 | WP_044329885.1 or WP_044330399.1 | -
Acetyl-CoA C-acyltransferase (tetradecanoyl-CoA) (r) | Acetyl-CoA + Tetradecanoyl-CoA (n-C14:0CoA) <-> 3-Oxohexadecanoyl-CoA + CoA | cytosol | 2.3.1.9 | WP_044329884.1 | -
3-hydroxyacyl-CoA dehydrogenase (3-oxohexadecanoyl-CoA) | 3-Oxohexadecanoyl-CoA + H+ + NADH <-> (S)-3-Hydroxyhexadecanoyl-CoA + NAD+ | cytosol | 1.1.1.35 | WP_044330812.1 or WP_044333763.1 or WP_077228766.1 | -
3-hydroxyacyl-CoA dehydrogenase (3-oxohexadecanoyl-CoA) | (S)-3-Hydroxyhexadecanoyl-CoA + NAD+ -> 3-Oxohexadecanoyl-CoA + H+ + NADH | cytosol | 1.1.1.35 | WP_044329885.1 or WP_044330399.1 | -
Acetyl-CoA acyltransferase (hexadecanoyl-CoA), (r) | 3-Oxooctadecanoyl-CoA + CoA <-> Acetyl-CoA + Palmitoyl-CoA (n-C16:0CoA) | cytosol | - | WP_044329884.1 | -
Acetyl-CoA carboxylase | Acetyl-CoA + ATP + Bicarbonate -> ADP + H+ + Malonyl-CoA + Phosphate | cytosol | 6.4.1.2 | WP_044331261.1 and WP_044332637.1 and WP_044333151.1 and WP_044333153.1 | -
Malonyl-CoA-ACP transacylase | Acyl carrier protein + Malonyl-CoA <-> CoA + Malonyl-[acyl-carrier protein] | cytosol | 2.3.1.86 | WP_044330997.1 or (WP_044330997.1 and WP_044331003.1) | -
Fatty acid biosynthesis (n-C12:0) | Acetoacetyl-ACP + 14 H+ + 4 Malonyl-[acyl-carrier protein] + 10 NADPH -> 4 Acyl carrier protein + 4 CO2 + Dodecanoyl-ACP (n-C12:0ACP) + 5 H2O + 10 NADP+ | cytosol | - | WP_044330999.1 and WP_044331005.1 and WP_044331342.1 and WP_044334113.1 | -
Acetyl-CoA ACP transacylase | Acyl carrier protein + Acetyl-CoA <-> Acetyl-ACP + CoA | cytosol | 2.3.1.86 | WP_044331005.1 or WP_044334541.1 or (WP_044331003.1 and WP_044334541.1) | -
Beta-ketoacyl-ACP synthase | Acetyl-ACP + H+ + Malonyl-[acyl-carrier protein] -> Acyl carrier protein + Acetoacetyl-ACP + CO2 | cytosol | 2.3.1.86 | WP_044331005.1 or WP_044334541.1 | -
Fatty acid biosynthesis (n-C14:0) | Acetoacetyl-ACP + 17 H+ + 5 Malonyl-[acyl-carrier protein] + 12 NADPH -> 5 Acyl carrier protein + 5 CO2 + 6 H2O + Myristoyl-ACP (n-C14:0ACP) + 12 NADP+ | cytosol | - | WP_044330999.1 and WP_044331005.1 and WP_044331342.1 and WP_044334113.1 | -
Fatty acid biosynthesis (n-C16:0) | Acetoacetyl-ACP + 20 H+ + 6 Malonyl-[acyl-carrier protein] + 14 NADPH -> 6 Acyl carrier protein + 6 CO2 + 7 H2O + 14 NADP+ + Palmitoyl-ACP (n-C16:0ACP) | cytosol | - | WP_044330999.1 and WP_044331005.1 and WP_044331342.1 and WP_044334113.1 | -
3-hydroxy-myristoyl-ACP synthesis | Dodecanoyl-ACP (n-C12:0ACP) + 2 H+ + Malonyl-[acyl-carrier protein] + NADPH -> (R)-3-Hydroxytetradecanoyl-[acyl-carrier protein] + Acyl carrier protein + CO2 + NADP+ | cytosol | - | WP_044330999.1 and WP_044331005.1 | -
Beta-ketoacyl-ACP synthase (2) | Acetyl-CoA + H+ + Malonyl-[acyl-carrier protein] -> Acetoacetyl-ACP + CO2 + CoA | cytosol | 2.3.1.180 | WP_044331005.1 or WP_044334541.1 | -
Malonyl-ACP decarboxylase | H+ + Malonyl-[acyl-carrier protein] -> Acetyl-ACP + CO2 | cytosol | 4.1.1.87 | WP_044331005.1 or WP_044334541.1 | -
Acetyl-CoA C-acyltransferase (decanoyl-CoA) (r) | 3-Oxododecanoyl-CoA + CoA -> Acetyl-CoA + Decanoyl-CoA (n-C10:0CoA) | cytosol | 2.3.1.9 | WP_044329884.1 | -
CDP-Diacylglycerol pyrophostatase (Ecoli) | H2O + 0.02 CDPdiacylglycerol (E coli) -> CMP + 2 H+ + 0.02 Phosphatidate (E.coli) | cytosol | - | - | -
CDP-Diacylglycerol synthetase (Ecoli) | CTP + H+ + 0.02 Phosphatidate (E.coli) <-> Diphosphate + 0.02 CDPdiacylglycerol (E coli) | cytosol | - | WP_044336019.1 | -
3-hydroxyacyl-CoA dehydrogenase (3-oxododecanoyl-CoA) | 3-Oxododecanoyl-CoA + H+ + NADH <-> (S)-3-Hydroxydodecanoyl-CoA + NAD+ | cytosol | 1.1.1.35 | WP_044330812.1 or WP_044333763.1 or WP_077228766.1 | -
3-hydroxyacyl-CoA dehydrogenase (3-oxododecanoyl-CoA) | (S)-3-Hydroxydodecanoyl-CoA + NAD+ -> 3-Oxododecanoyl-CoA + H+ + NADH | cytosol | 1.1.1.35 | WP_044329885.1 or WP_044330399.1 | -
3-hydroxyacyl-CoA dehydrogenase (3-oxooctadecanoyl-CoA), peroxisomal | 3-Oxooctadecanoyl-CoA + H+ + NADH <-> (S)-3-Hydroxyoctadecanoyl-CoA + NAD+ | cytosol | 1.1.1.35 | WP_044330812.1 or WP_044333763.1 or WP_077228766.1 | -
3-hydroxyacyl-CoA dehydrogenase (3-oxooctadecanoyl-CoA) | (S)-3-Hydroxyoctadecanoyl-CoA + NAD+ -> 3-Oxooctadecanoyl-CoA + H+ + NADH | cytosol | 1.1.1.35 | WP_044330399.1 | -